Organism: Davidia involucrata
Source: MapMan bin assignment (PLAZA 5.0)

Genes assigned to this bin (3):
- Dinv27031
- Dinv27025
- Dinv41828

MapMan bin: Protein homeostasis > protein quality control > smallHsp holdase chaperone activities > class-C-II protein
Identifier: 19.1.8.2
Parent bin: Protein homeostasis > protein quality control > smallHsp holdase chaperone activities
